Pathway: O-Antigen nucleotide sugar biosynthesis - Candidatus Rickettsiella viridis
KEGG pathway rvi00541
Organism: Candidatus Rickettsiella viridis (Prokaryotes > Bacteria > other Gammaproteobacteria > Rickettsiella)
Genes are placed on KEGG's reference pathway by orthology. The organism may not use every step.
Class: Metabolism > Glycan biosynthesis and metabolism

[Reactions]
  UDP-glucose => UDP-glucuronate. UDP-glucose + H2O + 2 NAD+ <=> UDP-glucuronate + 2 NADH + 2 H+ (R00286, EC 1.1.1.22). Catalysed by UDPglucose 6-dehydrogenase: udg (RVIR1_11680).
  dTDP-4-amino-4,6-dideoxy-D-galactose => dTDP-4-acetamido-4,6-dideoxy-alpha-D-galactose. Acetyl-CoA + dTDP-4-amino-4,6-dideoxy-D-galactose <=> CoA + dTDP-4-acetamido-4,6-dideoxy-alpha-D-galactose (R10142, EC 2.3.1.210). Catalysed by dTDP-4-amino-4,6-dideoxy-D-galactose acyltransferase: waaE (RVIR1_03450).
  GDP-mannose => GDP-4-dehydro-6-deoxy-D-mannose. GDP-mannose <=> GDP-4-dehydro-6-deoxy-D-mannose + H2O (R00888, EC 4.2.1.47). Catalysed by GDPmannose 4,6-dehydratase: gmd (RVIR1_05420).
  D-Mannose 1-phosphate <=> GDP-mannose. GTP + D-Mannose 1-phosphate <=> Diphosphate + GDP-mannose (R00885, EC 2.7.7.13). Catalysed by mannose-1-phosphate guanylyltransferase / mannose-6-phosphate isomerase: wbpW (RVIR1_05440).
  D-Glucose 1-phosphate <=> UDP-glucose. UTP + D-Glucose 1-phosphate <=> Diphosphate + UDP-glucose (R00289, EC 2.7.7.9). Catalysed by UTP--glucose-1-phosphate uridylyltransferase: galU (RVIR1_11690).
  N-Acetyl-alpha-D-glucosamine 1-phosphate => UDP-N-acetyl-alpha-D-glucosamine. UTP + N-Acetyl-alpha-D-glucosamine 1-phosphate <=> Diphosphate + UDP-N-acetyl-alpha-D-glucosamine (R00416, EC 2.7.7.23). Catalysed by bifunctional UDP-N-acetylglucosamine pyrophosphorylase / glucosamine-1-phosphate N-acetyltransferase: glmU (RVIR1_00430).

[Modules complete in this genome]
  ADP-LDmanHep biosynthesis, sedoheptulose-7P => ADP-LDmanHep (M00064)
